NAD biosynthesis in Leptothrix cholodnii SP-6

Genome GCF_000019785.1 (Betaproteobacteria); 6 of 9 orthologous groups present.

- NadB, Aspartate oxidase (COG0029; EC 1.4.3.16): LCHO_RS10120 (WP_012347044.1, 541 aa)
  L-aspartate + O2 = iminosuccinate + H2O2
- NadA, Quinolinate synthase (COG0379; EC 2.5.1.72): LCHO_RS10110 (WP_012347042.1, 372 aa)
  iminosuccinate + dihydroxyacetone phosphate = quinolinate + phosphate + 2 H2O + H(+)
- NadC, Nicotinate-nucleotide pyrophosphorylase (COG0157; EC 2.4.2.19): LCHO_RS09555 (WP_223210526.1, 335 aa)
  nicotinate beta-D-ribonucleotide + CO2 + diphosphate = quinolinate + 5-phospho-alpha-D-ribose 1-diphosphate + 2 H(+)
- NadD, Nicotinate mononucleotide adenylyltransferase (COG1057; EC 2.7.7.18): LCHO_RS09790 (WP_012346978.1, 212 aa)
  nicotinate beta-D-ribonucleotide + ATP + H(+) = deamido-NAD(+) + diphosphate
- NadE, NAD+ synthase (COG0171; EC 6.3.1.5): LCHO_RS14835 (WP_012347984.1, 577 aa)
  deamido-NAD(+) + NH4(+) + ATP = AMP + diphosphate + NAD(+) + H(+)
- PncC, Nicotinamide mononucleotide deamidase (COG1546; EC 3.5.1.42): LCHO_RS19530 (WP_012348921.1, 169 aa)
  beta-nicotinamide D-ribonucleotide + H2O = nicotinate beta-D-ribonucleotide + NH4(+)
Not found in this genome: PncB (COG1488), NadR (COG1056), NadR3 (COG3172)
